MapMan bin: RNA processing > organelle machinery > pre-mRNA splicing > mitochondrial RNA splicing > splicing factor (MID1)
Species: Lonicera japonica
Database: MapMan bin assignment (PLAZA 5.0)
Identifier: 16.11.4.2.4
Parent bin: RNA processing > organelle machinery > pre-mRNA splicing > mitochondrial RNA splicing

Genes assigned to this bin (1):
- Lj1P690T28
